Pathway: Citrate cycle (TCA cycle) - Burkholderia pseudomallei 1710b
KEGG pathway bpm00020
Organism: Burkholderia pseudomallei 1710b (Prokaryotes > Bacteria > Betaproteobacteria > Burkholderia)
Genes are placed on KEGG's reference pathway by orthology. The organism may not use every step.
Class: Metabolism > Carbohydrate metabolism

The citrate cycle (TCA cycle, Krebs cycle) is an important aerobic pathway for the final steps of the oxidation of carbohydrates and fatty acids. The cycle starts with acetyl-CoA, the activated form of acetate, derived from glycolysis and pyruvate oxidation for carbohydrates and from beta oxidation of fatty acids. The two-carbon acetyl group in acetyl-CoA is transferred to the four-carbon compound of oxaloacetate to form the six-carbon compound of citrate. In a series of reactions two carbons in citrate are oxidized to CO2 and the reaction pathway supplies NADH for use in the oxidative phosphorylation and other metabolic processes. The pathway also supplies important precursor metabolites including 2-oxoglutarate. At the end of the cycle the remaining four-carbon part is transformed back to oxaloacetate. According to the genome sequence data, many organisms seem to lack genes for the full cycle, but contain genes for specific segments.

Citrate cycle (TCA cycle, Krebs cycle) (module M00009, complete in this genome)
Step 1: Acetyl-CoA + Oxaloacetate <=> Citrate. Citrate + CoA <=> Acetyl-CoA + H2O + Oxaloacetate (R00351, EC 2.3.3.1, 2.3.3.5). Catalysed by citrate synthase: cisZ (BURPS1710b_1097), gltA (BURPS1710b_A0788); 2-methylcitrate synthase: prpC (BURPS1710b_A1737).
Step 2: Citrate <=> Isocitrate. Citrate <=> cis-Aconitate + H2O (R01325, EC 4.2.1.3). Catalysed by aconitate hydratase: acnA (BURPS1710b_A0800). Then: Isocitrate <=> cis-Aconitate + H2O (R01900, EC 4.2.1.3). Catalysed by aconitate hydratase: acnA. Alternatively: Citrate <=> Isocitrate (R01324, EC 4.2.1.3). Catalysed by aconitate hydratase: acnA.
Step 3: Isocitrate => 2-Oxoglutarate. Isocitrate + NADP+ <=> Oxalosuccinate + NADPH + H+ (R01899, EC 1.1.1.42). Catalysed by isocitrate dehydrogenase: icd (BURPS1710b_1108). Then: Oxalosuccinate <=> 2-Oxoglutarate + CO2 (R00268, EC 1.1.1.42). Catalysed by isocitrate dehydrogenase: icd. Alternatively: Isocitrate + NADP+ <=> 2-Oxoglutarate + CO2 + NADPH + H+ (R00267, EC 1.1.1.42). Catalysed by isocitrate dehydrogenase: icd.
Step 4: 2-Oxoglutarate + Enzyme N6-(lipoyl)lysine => [Dihydrolipoyllysine-residue succinyltransferase] S-succinyldihydrolipoyllysine. 2-Oxoglutarate + Thiamin diphosphate <=> 3-Carboxy-1-hydroxypropyl-ThPP + CO2 (R00621, EC 1.2.4.2). Catalysed by 2-oxoglutarate dehydrogenase E1 component: sucA (BURPS1710b_1924). Then: 3-Carboxy-1-hydroxypropyl-ThPP + Enzyme N6-(lipoyl)lysine <=> [Dihydrolipoyllysine-residue succinyltransferase] S-succinyldihydrolipoyllysine + Thiamin diphosphate (R03316, EC 1.2.4.2). Catalysed by 2-oxoglutarate dehydrogenase E1 component: sucA. Alternatively: 2-Oxoglutarate + Enzyme N6-(lipoyl)lysine <=> [Dihydrolipoyllysine-residue succinyltransferase] S-succinyldihydrolipoyllysine + CO2 (R01700, EC 1.2.4.2). Catalysed by 2-oxoglutarate dehydrogenase E1 component: sucA.
Step 5: [Dihydrolipoyllysine-residue succinyltransferase] S-succinyldihydrolipoyllysine <=> Succinyl-CoA + Enzyme N6-(dihydrolipoyl)lysine. Succinyl-CoA + Enzyme N6-(dihydrolipoyl)lysine <=> CoA + [Dihydrolipoyllysine-residue succinyltransferase] S-succinyldihydrolipoyllysine (R02570, EC 2.3.1.61). Catalysed by 2-oxoglutarate dehydrogenase E2 component (dihydrolipoamide succinyltransferase): sucB (BURPS1710b_1925).
Step 6: Enzyme N6-(dihydrolipoyl)lysine <=> Enzyme N6-(lipoyl)lysine. Enzyme N6-(dihydrolipoyl)lysine + NAD+ <=> Enzyme N6-(lipoyl)lysine + NADH + H+ (R07618, EC 1.8.1.4). Catalysed by dihydrolipoyl dehydrogenase: lpdA (BURPS1710b_1926), lpdA (BURPS1710b_2743), lpdA (BURPS1710b_A1408).
Step 7: Succinyl-CoA <=> Succinate. ATP + Succinate + CoA <=> ADP + Orthophosphate + Succinyl-CoA (R00405, EC 6.2.1.5). Catalysed by succinyl-CoA synthetase alpha subunit: sucD (BURPS1710b_0977); succinyl-CoA synthetase beta subunit: sucC (BURPS1710b_0975). Alternatively: Succinyl-CoA + Acetate <=> Acetyl-CoA + Succinate (R10343, EC 2.8.3.18). Catalysed by succinyl-CoA:acetate CoA-transferase: aarC (BURPS1710b_A2071).
Step 8: Succinate <=> Fumarate. Quinone + Succinate <=> Hydroquinone + Fumarate (R02164, EC 1.3.5.1). Catalysed by succinate dehydrogenase flavoprotein subunit: sdhA (BURPS1710b_A0791); succinate dehydrogenase iron-sulfur subunit: sdhB-1 (BURPS1710b_A0790), sdhB-2 (BURPS1710b_A1395); succinate dehydrogenase cytochrome b subunit: sdhC (BURPS1710b_A0793); succinate dehydrogenase membrane anchor subunit: sdhD (BURPS1710b_A0792).
Step 9: Fumarate <=> (S)-Malate. (S)-Malate <=> Fumarate + H2O (R01082, EC 4.2.1.2). Catalysed by fumarate hydratase, class I: fumA (BURPS1710b_A1936); fumarate hydratase, class II: fumC (BURPS1710b_2940).
Step 10: (S)-Malate <=> Oxaloacetate. (S)-Malate + NAD+ <=> Oxaloacetate + NADH + H+ (R00342, EC 1.1.1.37). Catalysed by malate dehydrogenase: mdh (BURPS1710b_A0795).

Pyruvate oxidation, pyruvate => acetyl-CoA (module M00307, complete in this genome)
Step 1: Pyruvate + Thiamin diphosphate => 2-(alpha-Hydroxyethyl)thiamine diphosphate. Pyruvate + Thiamin diphosphate <=> 2-(alpha-Hydroxyethyl)thiamine diphosphate + CO2 (R00014, EC 1.2.4.1). Catalysed by pyruvate dehydrogenase E1 component: aceE (BURPS1710b_2746), aceE (BURPS1710b_A0783).
Step 2: 2-(alpha-Hydroxyethyl)thiamine diphosphate + Enzyme N6-(lipoyl)lysine <=> [Dihydrolipoyllysine-residue acetyltransferase] S-acetyldihydrolipoyllysine + Thiamin diphosphate (R03270, EC 1.2.4.1). Catalysed by pyruvate dehydrogenase E1 component: aceE.
Step 3: [Dihydrolipoyllysine-residue acetyltransferase] S-acetyldihydrolipoyllysine <=> Acetyl-CoA + Enzyme N6-(dihydrolipoyl)lysine. Acetyl-CoA + Enzyme N6-(dihydrolipoyl)lysine <=> CoA + [Dihydrolipoyllysine-residue acetyltransferase] S-acetyldihydrolipoyllysine (R02569, EC 2.3.1.12). Catalysed by pyruvate dehydrogenase E2 component (dihydrolipoyllysine-residue acetyltransferase): aceF (BURPS1710b_2744).
  Alternative to steps 1-3: Pyruvate => Acetyl-CoA. Pyruvate + CoA + NAD+ <=> Acetyl-CoA + CO2 + NADH + H+ (R00209, EC 1.2.1.104). Catalysed by pyruvate dehydrogenase E1 component: aceE; dihydrolipoyl dehydrogenase: lpdA; pyruvate dehydrogenase E2 component (dihydrolipoyllysine-residue acetyltransferase): aceF.
Step 4: Enzyme N6-(dihydrolipoyl)lysine <=> Enzyme N6-(lipoyl)lysine. Reaction R07618 (lpdA), as in step 6 of module M00009.

Further reactions
  Oxaloacetate => Phosphoenolpyruvate. GTP + Oxaloacetate <=> GDP + Phosphoenolpyruvate + CO2 (R00431, EC 4.1.1.32). Catalysed by phosphoenolpyruvate carboxykinase (GTP): BURPS1710b_1574.
  Oxaloacetate => Phosphoenolpyruvate. ITP + Oxaloacetate <=> IDP + Phosphoenolpyruvate + CO2 (R00726, EC 4.1.1.32). Catalysed by phosphoenolpyruvate carboxykinase (GTP): BURPS1710b_1574.

Compounds on the reference map, across all species
Pyruvate; Acetyl-CoA; 2-Oxoglutarate; Oxaloacetate; Succinate; Thiamin diphosphate; Phosphoenolpyruvate; Succinyl-CoA; Fumarate; (S)-Malate; Citrate; Isocitrate; cis-Aconitate; 2-(alpha-Hydroxyethyl)thiamine diphosphate; Oxalosuccinate; 3-Carboxy-1-hydroxypropyl-ThPP; Enzyme N6-(lipoyl)lysine; Enzyme N6-(dihydrolipoyl)lysine; [Dihydrolipoyllysine-residue succinyltransferase] S-succinyldihydrolipoyllysine; [Dihydrolipoyllysine-residue acetyltransferase] S-acetyldihydrolipoyllysine

Modules complete in this genome
  Citrate cycle, first carbon oxidation, oxaloacetate => 2-oxoglutarate (M00010)
  Citrate cycle, second carbon oxidation, 2-oxoglutarate => oxaloacetate (M00011)
  Gluconeogenesis, oxaloacetate => fructose-6P (M00003)
  Citrate cycle (TCA cycle, Krebs cycle) (M00009)
  Pyruvate oxidation, pyruvate => acetyl-CoA (M00307)
  Methylcitrate cycle (M00982)

Related pathways
  Glycolysis / Gluconeogenesis; Ascorbate and aldarate metabolism; Fatty acid biosynthesis; Fatty acid degradation; Oxidative phosphorylation; Arginine biosynthesis; Alanine, aspartate and glutamate metabolism; Valine, leucine and isoleucine degradation; Tyrosine metabolism; D-Amino acid metabolism; Glyoxylate and dicarboxylate metabolism
